Coenzyme metabolism > thiamine pyrophosphate biosynthesis > hydroxymethylpyrimidine diphosphate biosynthesis > bifunctional hydroxymethylpyrimidine kinase and thiamine-phosphate diphosphorylase (Th1)
Cucumis sativus L., MapMan bin assignment (PLAZA 5.0)

Identifier: 7.2.1.2
Parent bin: Coenzyme metabolism > thiamine pyrophosphate biosynthesis > hydroxymethylpyrimidine diphosphate biosynthesis

Genes assigned to this bin (3):
- CsaV3_5G012690
- CsaV3_5G012700
- CsaV3_5G012850
